LPS core biosynthesis in Blastochloris tepida

Class: Bacterial outer membrane biogenesis. Proteins placed by automatic annotation (unreviewed entries).

Member: lipid IVA 3-deoxy-D-manno-octulosonic acid transferase (EC 2.4.99.12). Genes: kdtA (BLTE_23560, A0A348G288)
  lipid IVA (E. coli) + CMP-3-deoxy-beta-D-manno-octulosonate = alpha-Kdo-(2->6)-lipid IVA (E. coli) + CMP + H(+) [RHEA:28066]
